L-threonine biosynthesis in Cellulomonas cellasea DSM 20118

Class: Amino-acid biosynthesis. Proteins placed by automatic annotation (unreviewed entries).

Sub-pathway: L-threonine from L-aspartate
Step 1 of 5: aspartate kinase (EC 2.7.2.4). Genes: Q760_06480 (A0A0A0B1L4)
  L-aspartate + ATP = 4-phospho-L-aspartate + ADP [RHEA:23776]
Step 2 of 5: aspartate-semialdehyde dehydrogenase (EC 1.2.1.11). Genes: asd (Q760_06475, A0A0A0B4H4)
  L-aspartate 4-semialdehyde + phosphate + NADP(+) = 4-phospho-L-aspartate + NADPH + H(+) [RHEA:24284]
Step 3 of 5: homoserine dehydrogenase (EC 1.1.1.3). Genes: Q760_07490 (A0A0A0B194)
  L-homoserine + NAD(+) = L-aspartate 4-semialdehyde + NADH + H(+) [RHEA:15757]
  L-homoserine + NADP(+) = L-aspartate 4-semialdehyde + NADPH + H(+) [RHEA:15761]
Step 4 of 5: homoserine kinase (EC 2.7.1.39). Genes: thrB (Q760_07480, A0A0A0B373)
  L-homoserine + ATP = O-phospho-L-homoserine + ADP + H(+) [RHEA:13985]
Step 5 of 5: threonine synthase (EC 4.2.3.1). Genes: Q760_07485 (A0A0A0B466)
  O-phospho-L-homoserine + H2O = L-threonine + phosphate [RHEA:10840]
